Methylamine degradation in Humibacter ginsenosidimutans

Class: One-carbon metabolism. Proteins placed by automatic annotation (unreviewed entries).

Other members. Genes: FPZ11_09655 (A0A5B8M4Z0)
